# Methane metabolism - Corynebacterium efficiens
KEGG pathway cef00680
Organism: Corynebacterium efficiens (Prokaryotes > Bacteria > Actinomycetota > Corynebacterium)
Genes are placed on KEGG's reference pathway by orthology. The organism may not use every step.
Class: Metabolism > Energy metabolism

[Serine biosynthesis, glycerate-3P => serine (module M00020, complete in this genome)]
Step 1: 3-Phospho-D-glycerate => 3-Phosphonooxypyruvate. 3-Phospho-D-glycerate + NAD+ <=> 3-Phosphonooxypyruvate + NADH + H+ (R01513, EC 1.1.1.95). Catalysed by D-3-phosphoglycerate dehydrogenase / 2-oxoglutarate reductase: CE1379.
Step 2: 3-Phosphonooxypyruvate => O-Phospho-L-serine. O-Phospho-L-serine + 2-Oxoglutarate <=> 3-Phosphonooxypyruvate + L-Glutamate (R04173, EC 2.6.1.52). Catalysed by phosphoserine aminotransferase: CE0903.
Step 3: O-Phospho-L-serine => L-Serine. O-Phospho-L-serine + H2O <=> L-Serine + Orthophosphate (R00582, EC 3.1.3.3). Catalysed by phosphoserine phosphatase: CE2417.

[Formaldehyde assimilation, ribulose monophosphate pathway (module M00345, partly present)]
Step 1: D-Ribulose 5-phosphate + Formaldehyde => D-arabino-Hex-3-ulose 6-phosphate. Reaction R05338. No gene is listed for this step.
Step 2: D-arabino-Hex-3-ulose 6-phosphate => D-Fructose 6-phosphate. Reaction R05339. No gene is listed for this step.
Step 3: D-Fructose 6-phosphate => D-Fructose 1,6-bisphosphate. ATP + D-Fructose 6-phosphate <=> ADP + D-Fructose 1,6-bisphosphate (R00756, EC 2.7.1.11). Catalysed by ATP-dependent phosphofructokinase / diphosphate-dependent phosphofructokinase: CE1348.
Step 4: D-Fructose 1,6-bisphosphate <=> D-Glyceraldehyde 3-phosphate. D-Fructose 1,6-bisphosphate <=> Glycerone phosphate + D-Glyceraldehyde 3-phosphate (R01068, EC 4.1.2.13). Catalysed by fructose-bisphosphate aldolase, class II: fda (CE2601).

[Further reactions]
* Glycine => L-Serine. 5,10-Methylenetetrahydrofolate + Glycine + H2O <=> Tetrahydrofolate + L-Serine (R00945, EC 2.1.2.1). Catalysed by glycine hydroxymethyltransferase: glyA (CE1058).
* 2-Phospho-D-glycerate <=> Phosphoenolpyruvate. 2-Phospho-D-glycerate <=> Phosphoenolpyruvate + H2O (R00658, EC 4.2.1.11). Catalysed by enolase 1/2/3: CE1042.
* Phosphoenolpyruvate => Oxaloacetate. Orthophosphate + Oxaloacetate <=> H2O + Phosphoenolpyruvate + CO2 (R00345, EC 4.1.1.31). Catalysed by phosphoenolpyruvate carboxylase: CE1703.
* Oxaloacetate => (S)-Malate. (S)-Malate + NAD+ <=> Oxaloacetate + NADH + H+ (R00342, EC 1.1.1.37). Catalysed by malate dehydrogenase: mdh (CE2285).
* Acetate <=> Acetyl phosphate. ATP + Acetate <=> ADP + Acetyl phosphate (R00315, EC 2.7.2.1). Catalysed by acetate kinase: CE2590.
* Acetyl phosphate <=> Acetyl-CoA. Acetyl-CoA + Orthophosphate <=> CoA + Acetyl phosphate (R00230, EC 2.3.1.8). Catalysed by phosphate acetyltransferase: CE2591.
* (2R)-3-Sulfolactate => 3-Sulfopyruvate. (2R)-3-Sulfolactate + NAD+ <=> 3-Sulfopyruvate + NADH + H+ (R07136, EC 1.1.1.37). Catalysed by malate dehydrogenase: mdh.
* D-Fructose 1,6-bisphosphate => D-Fructose 6-phosphate. D-Fructose 1,6-bisphosphate + H2O <=> D-Fructose 6-phosphate + Orthophosphate (R00762, EC 3.1.3.11). Catalysed by fructose-1,6-bisphosphatase II: CE1075.
* L-Serine => 5,10-Methylenetetrahydromethanopterin. L-Serine + 5,6,7,8-Tetrahydromethanopterin <=> 5,10-Methylenetetrahydromethanopterin + Glycine + H2O (R09099, EC 2.1.2.1). Catalysed by glycine hydroxymethyltransferase: glyA.
* 2-Phospho-D-glycerate <=> 3-Phospho-D-glycerate (R01518, EC 5.4.2.11). Catalysed by 2,3-bisphosphoglycerate-dependent phosphoglycerate mutase: CE0423.
* Pyruvate => Phosphoenolpyruvate. ATP + Pyruvate + H2O <=> AMP + Phosphoenolpyruvate + Orthophosphate (R00199, EC 2.7.9.2). Catalysed by pyruvate, water dikinase: CE0560, CE0561.
* Trimethylamine => Trimethylamine N-oxide. Trimethylamine + NADPH + H+ + Oxygen <=> Trimethylamine N-oxide + NADP+ + H2O (R05623, EC 1.14.13.148). Catalysed by trimethylamine monooxygenase: CE1213.

[Modules complete in this genome]
* Serine biosynthesis, glycerate-3P => serine (M00020)
